4-aminobutanoate degradation in Elsinoe australis

Class: Amino-acid degradation. Proteins placed by automatic annotation (unreviewed entries).

Member: succinate-semialdehyde dehydrogenase (NAD(+)) (EC 1.2.1.24); succinate-semialdehyde dehydrogenase [NAD(P)(+)] (EC 1.2.1.16); succinate-semialdehyde dehydrogenase (NADP(+)) (EC 1.2.1.79). Genes: B9Z65_8519 (A0A2P7YE09)
  succinate semialdehyde + NAD(+) + H2O = succinate + NADH + 2 H(+) [RHEA:13217]
  succinate semialdehyde + NADP(+) + H2O = succinate + NADPH + 2 H(+) [RHEA:13213]
